A KEGG organism pathway
Organism: Xanthomonas cucurbitae (Prokaryotes > Bacteria > other Gammaproteobacteria > Xanthomonas)
Derived from the reference map by orthology, which does not show that the pathway is active here.
Only part of this genome's gene assignments is listed here.

[Reactions]
- 2,3-Dihydroxybenzoate => Enterochelin. 6 ATP + 3 2,3-Dihydroxybenzoate + 3 L-Serine <=> Enterochelin + 6 AMP + 6 Diphosphate (R07644, EC 6.3.2.14). Catalysed by enterobactin synthetase component D / holo-[acyl-carrier protein] synthase: EBN15_11250; L-serine---[L-seryl-carrier protein] ligase: EBN15_18415.

This pathway is Biosynthesis of siderophore group nonribosomal peptides - Xanthomonas cucurbitae.
KEGG pathway xcz01053
Class: Metabolism > Metabolism of terpenoids and polyketides
